MapMan bin: RNA processing > RNA surveillance
Species: Setaria viridis
Database: MapMan bin assignment (PLAZA 5.0)
Identifier: 16.4
Parent bin: RNA processing
Child terms with annotated genes: RNA processing > RNA surveillance > exosome complex (29); RNA processing > RNA surveillance > mRNA deadenylation-dependent decay (28); RNA processing > RNA surveillance > non-canonical RNA decapping and decay (3)

RNA processing > RNA surveillance > exosome complex (29):
- LOC117850581 (uncharacterized LOC117850581)
- LOC117856743 (protein RST1)
- LOC117833781 (WD repeat-containing protein VIP3)
- LOC117839620 (protein RRP6-like 2)
- Sevir.9G543932
- LOC117855987 (uncharacterized LOC117855987)
- LOC117865016 (uncharacterized LOC117865016)
- LOC117858015 (uncharacterized LOC117858015)
- LOC117838172 (protein RRP6-like 1)
- LOC117838354 (exosome complex exonuclease RRP44 homolog A)
- LOC117838495 (uncharacterized LOC117838495)
- LOC117837530 (tetratricopeptide repeat protein SKI3)
- LOC117851890 (DExH-box ATP-dependent RNA helicase DExH9)
- LOC117836186 (exosome complex exonuclease RRP46 homolog)
- LOC117833276 (uncharacterized LOC117833276)
- LOC117849602 (uncharacterized LOC117849602)
- LOC117848777 (exosome complex component RRP41 homolog)
- LOC117847265 (uncharacterized LOC117847265)
- LOC117854538 (uncharacterized LOC117854538)
- LOC117842388 (exosome complex component RRP45B)
- LOC117860320 (exosome complex component RRP45A)
- LOC117866550 (DExH-box ATP-dependent RNA helicase DExH10)
- LOC117843318 (protein RRP6-like 3)
- LOC117855963 (uncharacterized LOC117855963)
- LOC117841550 (uncharacterized LOC117841550)
- LOC117864035 (DExH-box ATP-dependent RNA helicase DExH11)
- LOC117862806 (exosome complex component RRP4 homolog)
- LOC117844837 (exosome complex component RRP41-like)
- LOC117852762 (uncharacterized LOC117852762)

RNA processing > RNA surveillance > mRNA deadenylation-dependent decay (28):
- LOC117835115 (mRNA-decapping enzyme-like protein)
- LOC117836155 (enhancer of mRNA-decapping protein 4)
- LOC117836305 (DEAD-box ATP-dependent RNA helicase 12)
- LOC117837543 (uncharacterized LOC117837543)
- LOC117837817 (5'-3' exoribonuclease 4)
- LOC117838081 (carbon catabolite repressor protein 4 homolog 1)
- LOC117838183 (uncharacterized LOC117838183)
- LOC117838486 (DIS3-like exonuclease 2)
- LOC117838716 (carbon catabolite repressor protein 4 homolog 1)
- LOC117839418 (uncharacterized LOC117839418)
- LOC117841462 (mRNA-decapping enzyme subunit 2)
- LOC117845557 (mRNA-decapping enzyme-like protein)
- LOC117848033 (protein PAT1 homolog)
- LOC117848098 (protein PAT1 homolog 1)
- LOC117850128 (probable NOT transcription complex subunit VIP2)
- LOC117852087 (enhancer of mRNA-decapping protein 4)
- LOC117854824 (uncharacterized LOC117854824)
- LOC117856844 (la-related protein 1A)
- LOC117858099 (protein PAT1 homolog)
- LOC117858444 (protein PAT1 homolog 1)
- LOC117858580 (protein decapping 5)
- LOC117860452 (uncharacterized LOC117860452)
- LOC117860453 (uncharacterized LOC117860453)
- LOC117863822 (DEAD-box ATP-dependent RNA helicase 6)
- LOC117864019 (DEAD-box ATP-dependent RNA helicase 8)
- LOC117864345 (poly(A)-specific ribonuclease PARN)
- LOC117865208 (mRNA-decapping enzyme-like protein)
- Sevir.1G349000

RNA processing > RNA surveillance > non-canonical RNA decapping and decay (3):
LOC117857334, LOC117860669, LOC117850034
